# Protein export - Schistosoma mansoni
KEGG pathway smm03060
Organism: Schistosoma mansoni (Eukaryotes > Animals > other Protostomes > Flatworms)
Projected from a reference pathway through KEGG orthologs, so not all of it need apply to this organism.
Class: Genetic Information Processing > Folding, sorting and degradation

The protein export is the active transport of proteins from the cytoplasm to the exterior of the cell, or to the periplasmic compartment in Gram-negative bacteria. The sec dependent pathway is the general protein export system that transports newly synthesized proteins into or across the cell membrane. The translocation channel is formed from a conserved trimeric membrane protein complex, called the Sec61/SecY complex. The twin-arginine translocation (Tat) pathway is another protein transport system that transports folded proteins in bacteria, archaea, and chloroplasts. Many Tat systems comprise three functionally different membrane proteins, TatA, TatB, and TatC, but TatA and TatE seem to have overlapping functions, with TatA having by far the more important role.

[Genes]
- Smp_161940: putative cytochrome oxidase biogenesis protein (oxa1 mitochondrial) [K03217]
- Smp_059540: putative signal recognition particle 54 kD protein [K03106; EC 3.6.5.4]
- Smp_053820: putative preprotein translocase secy subunit (sec61) [K10956]
- Smp_019060: hypothetical protein [K09481]
- Smp_036940: sec61 gamma subunit, putative [K07342]
- Smp_119980: hypothetical protein [K12275]
- Smp_145670: DNAj-related [K09540]
- Smp_049550: putative heat shock protein 70 (hsp70) [K09490; EC 5.6.1.10]
- Smp_103310: signal recognition particle 9 kD protein,putative [K03109]
- Smp_207010: putative signal recognition particle 72 kDa subunit [K03108]
- Smp_212000: putative signal recognition particle 72 kDa subunit [K03108]
- Smp_157160: putative signal recognition particle 68 kD protein [K03107]
- Smp_024590: putative signal recognition particle 19 kD protein [K03105]
- Smp_095910: putative signal recognition particle receptor alpha subunit (sr-alpha) [K13431]
- Smp_017290.3: hypothetical protein [K12272]
- Smp_210810: serine/threonine kinase [K01551; EC 7.3.2.7, 7.3.-.-]
- Smp_050130: hypothetical protein [K23387]
- Smp_120630: ubiquitin, putative [K23388]
- Smp_125770.1: putative scythe/bat3 [K23390]
- Smp_065980: putative heat shock protein 70 (hsp70)-interacting protein [K16365]
- Smp_156900: hypothetical protein [K27164]
- Smp_004820: hypothetical protein [K12946; EC 3.4.-.-]
- Smp_024390.1: putative microsomal signal peptidase 25 kD subunit [K12947; EC 3.4.-.-]
- Smp_175420: putative microsomal signal peptidase 23 kD subunit (spc22/23) [K12948; EC 3.4.-.-]
- Smp_031730: signalase (S26 family) [K13280; EC 3.4.21.89]
- Smp_018430: mitochondrial signal peptidase (S26 family) [K09647; EC 3.4.21.-]
